One subsystem of EMBL GEMs Meiothermus cerbereus DSM 11376, a genome-scale metabolic model of Meiothermus cerbereus DSM 11376: 3 reactions and 2 genes.
The model file names no subsystems; reactions are grouped by the subsystem or pathway that their identifiers have in BiGG, VMH, KEGG or MetaCyc, so a group may be only a fragment of its pathway.

reaction | equation | compartment | EC | gene rule | PMID
Dihydropyrimidinase (5,6-dihydrouracil) | 5,6-dihydrouracil + H2O → H+ + N-Carbamoyl-beta-alanine | cytosol | 3.5.2.2 | - | -
B-ureidopropionase | 2 H+ + H2O + N-Carbamoyl-beta-alanine → Beta-Alanine + CO2 + Ammonium | cytosol | 3.5.1.6 | WP_027876663.1 | -
Dihydrouracil dehydrogenase (NADP) | 5,6-dihydrouracil + NADP+ ⇌ H+ + NADPH + Uracil | cytosol | 1.3.1.2 | WP_036259177.1 | -

Genes: WP_036259177.1, WP_027876663.1

Subsystem: Pyrimidine catabolism